# glycolysis > unclear/dually targeted > aldolase;glycolysis > cytosolic branch > aldolase;PS

Organism: Chlamydomonas reinhardtii
Source: MapMan bin assignment (MapMan 3, JGI v5.5)

glycolysis > unclear/dually targeted > aldolase;glycolysis > cytosolic branch > aldolase;PS > calvin cycle (3):
CHLRE_01g006950v5 CHLRE_02g093450v5 CHLRE_02g115650v5

Parent bin: glycolysis > unclear/dually targeted > aldolase;glycolysis > cytosolic branch
Child terms with annotated genes: glycolysis > unclear/dually targeted > aldolase;glycolysis > cytosolic branch > aldolase;PS > calvin cycle (3)
